Isopentenyl diphosphate biosynthesis via DXP pathway in Serratia oryzae

Class: Isoprenoid biosynthesis. Proteins placed by automatic annotation (unreviewed entries).

Sub-pathway: isopentenyl diphosphate from 1-deoxy-D-xylulose 5-phosphate
Step 1 of 6: 1-deoxy-D-xylulose-5-phosphate reductoisomerase (EC 1.1.1.267). Genes: dxr (BMI79_18610, A0A1S8CFR9)
  2-C-methyl-D-erythritol 4-phosphate + NADP(+) = 1-deoxy-D-xylulose 5-phosphate + NADPH + H(+) [RHEA:13717]
Step 2 of 6: 2-C-methyl-D-erythritol 4-phosphate cytidylyltransferase (EC 2.7.7.60). Genes: ispD (BMI79_12045, A0A1S8CJK8)
  2-C-methyl-D-erythritol 4-phosphate + CTP + H(+) = 4-CDP-2-C-methyl-D-erythritol + diphosphate [RHEA:13429]
Step 3 of 6: 4-(cytidine 5'-diphospho)-2-C-methyl-D-erythritol kinase (EC 2.7.1.148). Genes: ispE (BMI79_03030, A0A1S8CQF6)
  4-CDP-2-C-methyl-D-erythritol + ATP = 4-CDP-2-C-methyl-D-erythritol 2-phosphate + ADP + H(+) [RHEA:18437]
Step 4 of 6: 2-C-methyl-D-erythritol 2,4-cyclodiphosphate synthase (EC 4.6.1.12). Genes: ispF (BMI79_12040, A0A1S8CIF4)
  4-CDP-2-C-methyl-D-erythritol 2-phosphate = 2-C-methyl-D-erythritol 2,4-cyclic diphosphate + CMP [RHEA:23864]
Step 5 of 6: (E)-4-hydroxy-3-methylbut-2-enyl-diphosphate synthase (flavodoxin) (EC 1.17.7.3). Genes: ispG (BMI79_13650, A0A1S8CHC7)
  (2E)-4-hydroxy-3-methylbut-2-enyl diphosphate + oxidized [flavodoxin] + H2O + 2 H(+) = 2-C-methyl-D-erythritol 2,4-cyclic diphosphate + reduced [flavodoxin] [RHEA:43604]
Step 6 of 6: 4-hydroxy-3-methylbut-2-enyl diphosphate reductase (EC 1.17.7.4). Genes: ispH (BMI79_12755, A0A1S8CIA3)
  isopentenyl diphosphate + 2 oxidized [2Fe-2S]-[ferredoxin] + H2O = (2E)-4-hydroxy-3-methylbut-2-enyl diphosphate + 2 reduced [2Fe-2S]-[ferredoxin] + 2 H(+) [RHEA:24488]
  dimethylallyl diphosphate + 2 oxidized [2Fe-2S]-[ferredoxin] + H2O = (2E)-4-hydroxy-3-methylbut-2-enyl diphosphate + 2 reduced [2Fe-2S]-[ferredoxin] + 2 H(+) [RHEA:24825]
